RNA biosynthesis > RNA polymerase II-dependent transcription > transcription initiation > TATA box-binding protein (TBP) regulation > NC2 regulator heterodimer
Oryza sativa Japonica Group, MapMan bin assignment (MapMan store resource 541)

Identifier: 15.3.3.6.1
Parent bin: RNA biosynthesis > RNA polymerase II-dependent transcription > transcription initiation > TATA box-binding protein (TBP) regulation
Child terms with annotated genes: RNA biosynthesis > RNA polymerase II-dependent transcription > transcription initiation > TATA box-binding protein (TBP) regulation > NC2 regulator heterodimer > component alpha (2); RNA biosynthesis > RNA polymerase II-dependent transcription > transcription initiation > TATA box-binding protein (TBP) regulation > NC2 regulator heterodimer > component beta (1)

RNA biosynthesis > RNA polymerase II-dependent transcription > transcription initiation > TATA box-binding protein (TBP) regulation > NC2 regulator heterodimer > component alpha (2):
LOC4339189, LOC4350685

RNA biosynthesis > RNA polymerase II-dependent transcription > transcription initiation > TATA box-binding protein (TBP) regulation > NC2 regulator heterodimer > component beta (1):
- LOC4345446 (protein Dr1 homolog)
